IMP biosynthesis via salvage pathway in Parapedobacter indicus

Class: Purine metabolism. Proteins placed by automatic annotation (unreviewed entries).

Sub-pathway: IMP from hypoxanthine
Step 1 of 1: hypoxanthine phosphoribosyltransferase (EC 2.4.2.8). Genes: SAMN05444682_108235 (A0A1I3Q3I8)
  GMP + diphosphate = guanine + 5-phospho-alpha-D-ribose 1-diphosphate [RHEA:25424]
  IMP + diphosphate = hypoxanthine + 5-phospho-alpha-D-ribose 1-diphosphate [RHEA:17973]
